(S)-allantoin degradation in Zoogloea oleivorans

Class: Nitrogen metabolism. Proteins placed by automatic annotation (unreviewed entries).

Sub-pathway: (S)-ureidoglycolate from allantoate (aminidohydrolase route)
Step 1 of 1: allantoicase (EC 3.5.3.4). Genes: alc (ETQ85_09300, A0A6C2D1T1)
  allantoate + H2O = (S)-ureidoglycolate + urea [RHEA:11016]

Not placed at a step:
Member: ureidoglycolate lyase (EC 4.3.2.3). Genes: allA (ETQ85_09305, A0A6C2D1K7)
  (S)-ureidoglycolate = urea + glyoxylate [RHEA:11304]
